Organism: Eragrostis curvula
Source: MapMan bin assignment (PLAZA 5.0)

Genes assigned to this bin (6):
EJB05_44103, EJB05_47644, EJB05_47647, EJB05_47659, EJB05_47662, EJB05_55361

MapMan bin: Nucleotide metabolism > purines > catabolism > NSH1-NSH2 nucleoside hydrolase heterodimer > component NSH1
Identifier: 6.1.5.3.1
Parent bin: Nucleotide metabolism > purines > catabolism > NSH1-NSH2 nucleoside hydrolase heterodimer
